Glycine, serine and threonine metabolism - Streptococcus ruminicola
KEGG pathway srum00260
Organism: Streptococcus ruminicola (Prokaryotes > Bacteria > Bacilli > Streptococcus)
The steps and any description are KEGG's general ones. This genome's genes are matched to them by orthology.
Class: Metabolism > Amino acid metabolism

Serine is derived from 3-phospho-D-glycerate, an intermediate of glycolysis, and glycine is derived from serine. Threonine is an essential amino acid, which animals cannot synthesize. In bacteria and plants, threonine is derived from aspartate.

Threonine biosynthesis, aspartate => homoserine => threonine (module M00018, complete in this genome)
1. L-Aspartate => 4-Phospho-L-aspartate. ATP + L-Aspartate <=> ADP + 4-Phospho-L-aspartate (R00480, EC 2.7.2.4). Catalysed by aspartate kinase: GPZ88_06185.
2. 4-Phospho-L-aspartate => L-Aspartate 4-semialdehyde. L-Aspartate 4-semialdehyde + Orthophosphate + NADP+ <=> 4-Phospho-L-aspartate + NADPH + H+ (R02291, EC 1.2.1.11). Catalysed by aspartate-semialdehyde dehydrogenase: GPZ88_09050.
3. L-Aspartate 4-semialdehyde <=> L-Homoserine. L-Homoserine + NAD+ <=> L-Aspartate 4-semialdehyde + NADH + H+ (R01773, EC 1.1.1.3). Catalysed by homoserine dehydrogenase: GPZ88_09560. Alternatively: L-Homoserine + NADP+ <=> L-Aspartate 4-semialdehyde + NADPH + H+ (R01775, EC 1.1.1.3). Catalysed by homoserine dehydrogenase: GPZ88_09560.
4. L-Homoserine => O-Phospho-L-homoserine. ATP + L-Homoserine <=> ADP + O-Phospho-L-homoserine (R01771, EC 2.7.1.39). Catalysed by homoserine kinase: GPZ88_09555.
5. O-Phospho-L-homoserine => L-Threonine. O-Phospho-L-homoserine + H2O <=> L-Threonine + Orthophosphate (R01466, EC 4.2.3.1). Catalysed by threonine synthase: GPZ88_04715.

Serine biosynthesis, glycerate-3P => serine (module M00020, complete in this genome)
1. 3-Phospho-D-glycerate <=> 3-Phosphonooxypyruvate. 3-Phospho-D-glycerate + NAD+ <=> 3-Phosphonooxypyruvate + NADH + H+ (R01513, EC 1.1.1.95). Catalysed by D-3-phosphoglycerate dehydrogenase / 2-oxoglutarate reductase: GPZ88_02125.
2. 3-Phosphonooxypyruvate <=> O-Phospho-L-serine. O-Phospho-L-serine + 2-Oxoglutarate <=> 3-Phosphonooxypyruvate + L-Glutamate (R04173, EC 2.6.1.52). Catalysed by phosphoserine aminotransferase: serC (GPZ88_02130).
3. O-Phospho-L-serine => L-Serine. O-Phospho-L-serine + H2O <=> L-Serine + Orthophosphate (R00582, EC 3.1.3.3). Catalysed by phosphoserine phosphatase: serB (GPZ88_00970).

Further reactions
  Glycine <=> L-Serine. 5,10-Methylenetetrahydrofolate + Glycine + H2O <=> Tetrahydrofolate + L-Serine (R00945, EC 2.1.2.1). Catalysed by glycine hydroxymethyltransferase: GPZ88_08555.
  L-Serine => Pyruvate. L-Serine <=> Pyruvate + Ammonia (R00220, EC 4.3.1.17, 4.3.1.19). Catalysed by L-serine dehydratase: sdaAB (GPZ88_04200), sdaAA (GPZ88_04205); threonine dehydratase: ilvA (GPZ88_06055).
  Dihydrolipoylprotein => Lipoylprotein. Dihydrolipoylprotein + NAD+ <=> Lipoylprotein + NADH + H+ (R03815, EC 1.8.1.4). Catalysed by dihydrolipoyl dehydrogenase: lpdA (GPZ88_08605).
  L-Allothreonine => L-2-Amino-3-oxobutanoic acid. L-Allothreonine + NADP+ <=> L-2-Amino-3-oxobutanoic acid + NADPH + H+ (R10851, EC 1.1.1.381). Catalysed by 3-hydroxy acid dehydrogenase / malonic semialdehyde reductase: GPZ88_08475.
  L-Threonine => 2-Oxobutanoate. L-Threonine <=> 2-Oxobutanoate + Ammonia (R00996, EC 4.3.1.19). Catalysed by threonine dehydratase: ilvA.
  L-Serine => L-Tryptophan. L-Serine + Indoleglycerol phosphate <=> L-Tryptophan + D-Glyceraldehyde 3-phosphate + H2O (R02722, EC 4.2.1.20). Catalysed by tryptophan synthase alpha chain: GPZ88_07000; tryptophan synthase beta chain: trpB (GPZ88_06995).
  D-Glycerate => 2-Phospho-D-glycerate. D-Glycerate + ATP <=> 2-Phospho-D-glycerate + ADP (R08572, EC 2.7.1.165). Catalysed by glycerate 2-kinase: GPZ88_00930.
  2-Phospho-D-glycerate <=> 3-Phospho-D-glycerate (R01518, EC 5.4.2.11). Catalysed by 2,3-bisphosphoglycerate-dependent phosphoglycerate mutase: GPZ88_07260.

Modules complete in this genome
  Serine biosynthesis, glycerate-3P => serine (M00020)
  Threonine biosynthesis, aspartate => homoserine => threonine (M00018)
